Organism: Acinetobacter populi. Proteins placed by automatic annotation (unreviewed entries).

Sub-pathway: D-glyceraldehyde 3-phosphate and glycerone phosphate from D-glucose
Step 2 of 4: glucose-6-phosphate isomerase (EC 5.3.1.9). Genes: pgi (CAP51_02105, A0A1Z9Z1S7)
  alpha-D-glucose 6-phosphate = beta-D-fructose 6-phosphate [RHEA:11816]
Step 4 of 4: fructose-bisphosphate aldolase (EC 4.1.2.13). Genes: CAP51_00960 (A0A1Z9Z176)
  beta-D-fructose 1,6-bisphosphate = D-glyceraldehyde 3-phosphate + dihydroxyacetone phosphate [RHEA:14729]

Sub-pathway: D-glyceraldehyde 3-phosphate from glycerone phosphate
Step 1 of 1: triose-phosphate isomerase (EC 5.3.1.1). Genes: tpiA (CAP51_12460, A0A1Z9YWZ9)
  D-glyceraldehyde 3-phosphate = dihydroxyacetone phosphate [RHEA:18585]

Sub-pathway: pyruvate from D-glyceraldehyde 3-phosphate
Step 2 of 5: phosphoglycerate kinase (EC 2.7.2.3). Genes: pgk (CAP51_00970, A0A1Z9Z188)
  (2R)-3-phosphoglycerate + ATP = (2R)-3-phospho-glyceroyl phosphate + ADP [RHEA:14801]
Step 3 of 5: phosphoglycerate mutase (2,3-diphosphoglycerate-dependent) (EC 5.4.2.11); phosphoglycerate mutase (2,3-diphosphoglycerate-independent) (EC 5.4.2.12). Genes: gpmI (CAP51_05890, A0A1Z9Z3U0)
  (2R)-2-phosphoglycerate = (2R)-3-phosphoglycerate [RHEA:15901]
Step 4 of 5: phosphopyruvate hydratase (EC 4.2.1.11). Genes: eno (CAP51_10200, A0A1Z9YY03)
  (2R)-2-phosphoglycerate = phosphoenolpyruvate + H2O [RHEA:10164]

Pathway: glycolysis (carbohydrate degradation) in Acinetobacter populi.
